Integrin signaling - Heterobasidion irregulare
KEGG pathway hir04518
Organism: Heterobasidion irregulare (Eukaryotes > Fungi > Basidiomycetes > Agaricomycetes)
The steps and any description are KEGG's general ones. This genome's genes are matched to them by orthology.
Only part of this genome's gene assignments is listed here.

Genes:
  HETIRDRAFT_414549: hypothetical protein [K03083; EC 2.7.11.26]
  HETIRDRAFT_154562: GTPase-like protein [K04393]
  HETIRDRAFT_478607: hypothetical protein [K07203; EC 2.7.11.1]
  HETIRDRAFT_437680: hypothetical protein [K07861]
